Carbohydrate-active enzymes of one genome, by CAZy family (locus or protein name [GenBank protein]).
Glycoside Hydrolases (GH) in 34 proteins; GlycosylTransferases (GT) in 42 proteins; Polysaccharide Lyases (PL) in 3 proteins; Carbohydrate Esterases (CE) in 4 proteins; Auxiliary Activitys (AA) in 1 proteins; Carbohydrate-Binding Modules (CBM) in 13 proteins

GH1
  GEV42_29805 [QKL16027.1]
GH3
  GEV42_11140 (NagZ) [QKL12568.1]
  GEV42_19495 (BglX) [QKL14114.1]
GH13
  GEV42_16830 [QKL13622.1]
  GEV42_16600 (fragment) [QKL13578.1]
  GEV42_16770 [QKL13610.1]
  GEV42_16825 (TreS) [QKL13621.1]
GH17+GT2
  GEV42_22895 [QKL14758.1]
GH18+CBM12
  GEV42_15630 [QKL13399.1]
GH19
  GEV42_12590 [QKL12838.1]
  GEV42_17855 [QKL13815.1]
  GEV42_03365 [QKL11124.1]
GH23
  GEV42_11865 [QKL12707.1]
  GEV42_11060 [QKL12552.1]
  GEV42_07180 (MltF) [QKL11815.1]
GH23+CBM50+CBM50+CBM50
  GEV42_19005 [QKL14024.1]
GH39
  GEV42_15955 [QKL13462.1]
GH50
  GEV42_23540 [QKL14880.1]
GH73
  GEV42_23335 (FlgJ) [QKL14839.1]
GH77
  GEV42_16765 (MalQ) [QKL13609.1]
GH102
  GEV42_22515 [QKL14685.1]
GH103
  GEV42_05350 [QKL11488.1]
  GEV42_05310 (MltB) [QKL11480.1]
  GEV42_26535 (MltB) [QKL15431.1]
  GEV42_22855 [QKL14750.1]
GH166+CE21
  GEV42_10825 [QKL12507.1]
GH186
  GEV42_30595 [QKL16180.1]
GHnc
  GEV42_15995 [QKL13470.1]
  GEV42_27345 [QKL15578.1]
  GEV42_11360 (MltG) [QKL12610.1]
  GEV42_05315 [QKL11481.1]
GT1
  GEV42_08575 [QKL12086.1]
GT2
  GEV42_08345 [QKL12041.1]
  GEV42_08280 (ArnC) [QKL12029.1]
  GEV42_15975 [QKL13466.1]
  GEV42_30590 (MdoH) [QKL16179.1]
  GEV42_25470 [QKL15231.1]
  GEV42_23305 [QKL14833.1]
  GEV42_23715 [QKL16857.1]
  GEV42_29240 [QKL15918.1]
  GEV42_23090 [QKL14790.1]
  GEV42_30180 [QKL16098.1]
GT4
  GEV42_15950 [QKL13461.1]
  GEV42_10395 [QKL12433.1]
  GEV42_09985 [QKL12356.1]
  GEV42_15945 [QKL13460.1]
  GEV42_10850 [QKL12512.1]
  GEV42_15960 [QKL13463.1]
  GEV42_32800 [QKL16597.1]
  GEV42_32835 [QKL16604.1]
  GEV42_25845 [QKL15299.1]
  GEV42_30200 [QKL16102.1]
  GEV42_32805 [QKL16598.1]
  GEV42_32795 [QKL16596.1]
  GEV42_30230 [QKL16108.1]
  GEV42_24635 [QKL15079.1]
  GEV42_32840 [QKL16605.1]
GT5
  GEV42_16755 (GlgA) [QKL16814.1]
GT9
  GEV42_30235 (WaaC) [QKL16109.1]
  GEV42_30240 (WaaF) [QKL16110.1]
GT19
  GEV42_07800 (LpxB) [QKL11938.1]
GT28
  GEV42_26370 (MurG) [QKL15401.1]
GT30
  GEV42_30120 [QKL16086.1]
GT35
  GEV42_16870 (GlgP) [QKL13630.1]
GT51
  GEV42_02060 (MtgA) [QKL10869.1]
  GEV42_30420 [QKL16146.1]
  GEV42_28535 (MrcB) [QKL15788.1]
GT83
  GEV42_08265 (ArnT) [QKL12026.1]
GT104
  GEV42_11935 (EarP) [QKL12719.1]
GT119
  GEV42_26375 (FtsW) [QKL15402.1]
  GEV42_05305 (RodA) [QKL16745.1]
GT121
  GEV42_30175 [QKL16097.1]
PL5
  GEV42_08315 [QKL12035.1]
PL7
  GEV42_19185 [QKL14054.1]
  GEV42_22875 [QKL14754.1]
CE4
  GEV42_21050 (PuuE) [QKL14414.1]
CE9
  GEV42_07215 (NagA) [QKL11822.1]
CE11
  GEV42_26340 [QKL15395.1]
AA10+CBM73
  GEV42_24585 (CbpD) [QKL15069.1]
CBM48+GH13
  GEV42_16780 (GlgX) [QKL13612.1]
  GEV42_16760 (TreZ) [QKL13608.1]
  GEV42_16820 (GlgB) [QKL13620.1]
CBM50
  GEV42_07900 [QKL11957.1]
  GEV42_00100 [QKL10494.1]
  GEV42_29775 [QKL16021.1]
  GEV42_29905 [QKL16044.1]
  GEV42_31360 (LysM) [QKL16325.1]
CBMnc+CBM22
  GEV42_12700 [QKL12860.1]

This is Pseudomonas aeruginosa YT12746.